Organism: Ophiocordyceps camponoti-floridani. Proteins placed by automatic annotation (unreviewed entries).

Member: gluconokinase (EC 2.7.1.12). Genes: GQ602_007251 (A0A8H4Q132)
  D-gluconate + ATP = 6-phospho-D-gluconate + ADP + H(+) [RHEA:19433]

Pathway: D-gluconate degradation (carbohydrate acid metabolism) in Ophiocordyceps camponoti-floridani.
